Organism: Brassica napus
Source: MapMan bin assignment (PLAZA 5.0)

Genes assigned to this bin (8):
A02p33890, C05p11330, C08p46370, A06p42730, C02p52160, A06p09620, A09p62930, C07p34400

MapMan bin: Lipid metabolism > glycerolipid biosynthesis > phosphatidylcholine > aminoalcohol phosphotransferase
Identifier: 5.2.5.4
Parent bin: Lipid metabolism > glycerolipid biosynthesis > phosphatidylcholine
